Fatty acid biosynthesis in Virgisporangium aurantiacum

Class: Lipid metabolism. Proteins placed by automatic annotation (unreviewed entries).

Member: beta-ketoacyl-[acyl-carrier-protein] synthase III (EC 2.3.1.180). Genes: fabH_1 (Vau01_033300, A0A8J3Z207), fabH5 (Vau01_102740, A0A8J4E638)
  malonyl-[ACP] + acetyl-CoA + H(+) = 3-oxobutanoyl-[ACP] + CO2 + CoA [RHEA:12080]
Member: beta-ketoacyl-[acyl-carrier-protein] synthase I (EC 2.3.1.41); beta-ketoacyl-[acyl-carrier-protein] synthase II (EC 2.3.1.179). Genes: fabF_1 (Vau01_033320, A0A8J3Z1P3)
  a fatty acyl-[ACP] + malonyl-[ACP] + H(+) = a 3-oxoacyl-[ACP] + holo-[ACP] + CO2 [RHEA:22836]
  (9Z)-hexadecenoyl-[ACP] + malonyl-[ACP] + H(+) = 3-oxo-(11Z)-octadecenoyl-[ACP] + holo-[ACP] + CO2 [RHEA:55040]
Other members. Genes: acpP (Vau01_033310, A0A8J3Z5S9), Vau01_078550 (A0A8J4E3S1)
